# hsa-miR-1304-5p
Organism: Homo sapiens
Evidence: text mining, prediction, high-throughput screens or automatic expansion of pathway diagrams; not curated as such by hand
Identifier: MIMAT0005892

Text-mined or predicted regulation:
Transcription factors without a cited paper, each regulates transcription of hsa-miR-1304-5p: BCL3, SMARCA4, ZZZ3 [ENCODE]